MapMan bin: Protein biosynthesis > organelle machinery > plastidial ribosome biogenesis > large ribosomal subunit proteome > component uL11c
Species: Oryza sativa Japonica Group
Database: MapMan bin assignment (MapMan store resource 541)
Identifier: 17.6.2.2.9
Parent bin: Protein biosynthesis > organelle machinery > plastidial ribosome biogenesis > large ribosomal subunit proteome

Genes assigned to this bin (1):
- LOC4331442 (uncharacterized LOC4331442)
